S-adenosyl-L-methionine biosynthesis in Liquorilactobacillus nagelii

Class: Amino-acid biosynthesis. Proteins placed by automatic annotation (unreviewed entries).

Sub-pathway: S-adenosyl-L-methionine from L-methionine
Step 1 of 1: methionine adenosyltransferase (EC 2.5.1.6). Genes: metK (BSQ50_07780, A0A3S6QWM5), metK (BSQ50_09340, A0A3S6QY64)
  L-methionine + ATP + H2O = S-adenosyl-L-methionine + phosphate + diphosphate [RHEA:21080]
